MapMan bin: Phytohormone action > auxin > transport
Species: Vanilla planifolia
Database: MapMan bin assignment (PLAZA 5.0)
Identifier: 11.2.4
Parent bin: Phytohormone action > auxin
Child terms with annotated genes: Phytohormone action > auxin > transport > polar auxin transport (16); Phytohormone action > auxin > transport > auxin efflux transporter (PILS) (12); Phytohormone action > auxin > transport > auxin efflux transporter (ABCB19) (1)

Phytohormone action > auxin > transport > polar auxin transport (16):
HPP92_000348, HPP92_000349, HPP92_000416, HPP92_007669, HPP92_007670, HPP92_007998, HPP92_008053, HPP92_013907, HPP92_014002, HPP92_015675, HPP92_020588, HPP92_020589, HPP92_020630, HPP92_021809, HPP92_023482, HPP92_023483

Phytohormone action > auxin > transport > auxin efflux transporter (PILS) (12):
HPP92_027369, HPP92_014357, HPP92_022738, HPP92_019764, HPP92_022546, HPP92_027789, HPP92_022535, HPP92_022735, HPP92_007462, HPP92_022545, HPP92_022737, HPP92_022536

Phytohormone action > auxin > transport > auxin efflux transporter (ABCB19) (1):
HPP92_004321
